A KEGG organism pathway
Organism: Streptomyces leeuwenhoekii (Prokaryotes > Bacteria > Actinomycetota > Streptomyces)
The steps and any description are KEGG's general ones. This genome's genes are matched to them by orthology.

Reactions:
- L-Glutamate => L-Glutamyl 5-phosphate. ATP + L-Glutamate <=> ADP + L-Glutamyl 5-phosphate (R00239, EC 2.7.2.11). Catalysed by glutamate 5-kinase: sle_46470.
- L-Glutamyl 5-phosphate => L-Glutamate 5-semialdehyde. L-Glutamate 5-semialdehyde + Orthophosphate + NADP+ <=> L-Glutamyl 5-phosphate + NADPH + H+ (R03313, EC 1.2.1.41). Catalysed by glutamate-5-semialdehyde dehydrogenase: sle_46490.

The pathway described above: Carbapenem biosynthesis - Streptomyces leeuwenhoekii
KEGG pathway sle00332
Class: Metabolism > Biosynthesis of other secondary metabolites
